A KEGG organism pathway
Organism: Streptomyces rapamycinicus (Prokaryotes > Bacteria > Actinomycetota > Streptomyces)
Derived from the reference map by orthology, which does not show that the pathway is active here.

[Reactions]
  1D-myo-Inositol 3-phosphate => myo-Inositol. 1D-myo-Inositol 3-phosphate + H2O <=> myo-Inositol + Orthophosphate (R01187, EC 3.1.3.25). Catalysed by myo-inositol-1(or 4)-monophosphatase: M271_02225, M271_44920, M271_48475.
  1-Phosphatidyl-D-myo-inositol => Inositol 1-phosphate. 1-Phosphatidyl-D-myo-inositol + H2O <=> Inositol 1-phosphate + 1,2-Diacyl-sn-glycerol (R03332, EC 3.1.4.3, 4.6.1.13). Catalysed by phospholipase C: M271_29405, M271_30790, M271_47650; 1-phosphatidylinositol phosphodiesterase: M271_13685.
  Inositol 1-phosphate => myo-Inositol. Inositol 1-phosphate + H2O <=> myo-Inositol + Orthophosphate (R01185, EC 3.1.3.25). Catalysed by myo-inositol-1(or 4)-monophosphatase: M271_02225, M271_44920, M271_48475.
  myo-Inositol <=> 2,4,6/3,5-Pentahydroxycyclohexanone. myo-Inositol + NAD+ <=> 2,4,6/3,5-Pentahydroxycyclohexanone + NADH + H+ (R01183, EC 1.1.1.18). Catalysed by myo-inositol 2-dehydrogenase / D-chiro-inositol 1-dehydrogenase: M271_04515, M271_31495, M271_45885, M271_47880.
  2,4,6/3,5-Pentahydroxycyclohexanone <=> 3D-3,5/4-Trihydroxycyclohexane-1,2-dione. 2,4,6/3,5-Pentahydroxycyclohexanone <=> 3D-3,5/4-Trihydroxycyclohexane-1,2-dione + H2O (R02782, EC 4.2.1.44). Catalysed by inosose dehydratase: M271_04265, M271_04345, M271_31500.
  3D-3,5/4-Trihydroxycyclohexane-1,2-dione => 5-Deoxy-D-glucuronate. 3D-3,5/4-Trihydroxycyclohexane-1,2-dione + H2O <=> 5-Deoxy-D-glucuronate (R08603, EC 3.7.1.22). Catalysed by 3D-(3,5/4)-trihydroxycyclohexane-1,2-dione acylhydrolase (decyclizing): M271_31535.
  5-Deoxy-D-glucuronate <=> 2-Deoxy-5-keto-D-gluconic acid (R08503, EC 5.3.1.30). Catalysed by 5-deoxy-glucuronate isomerase: M271_31530.
  2-Deoxy-5-keto-D-gluconic acid => 2-Deoxy-5-keto-D-gluconic acid 6-phosphate. 2-Deoxy-5-keto-D-gluconic acid + ATP <=> 2-Deoxy-5-keto-D-gluconic acid 6-phosphate + ADP (R05661, EC 2.7.1.92). Catalysed by 5-dehydro-2-deoxygluconokinase: M271_31520.
  3-Oxopropanoate => Acetyl-CoA. 3-Oxopropanoate + CoA + NAD+ <=> Acetyl-CoA + CO2 + NADH + H+ (R00705, EC 1.2.1.18, 1.2.1.27). Catalysed by malonate-semialdehyde dehydrogenase (acetylating) / methylmalonate-semialdehyde dehydrogenase: M271_31540.
  3-Oxopropanoate => Acetyl-CoA. 3-Oxopropanoate + CoA + NADP+ <=> Acetyl-CoA + CO2 + NADPH + H+ (R00706, EC 1.2.1.18). Catalysed by malonate-semialdehyde dehydrogenase (acetylating) / methylmalonate-semialdehyde dehydrogenase: M271_31540.
  Glycerone phosphate => D-Glyceraldehyde 3-phosphate. D-Glyceraldehyde 3-phosphate <=> Glycerone phosphate (R01015, EC 5.3.1.1). Catalysed by triosephosphate isomerase (TIM): M271_36625.
  myo-Inositol 4-phosphate => myo-Inositol. myo-Inositol 4-phosphate + H2O <=> myo-Inositol + Orthophosphate (R01186, EC 3.1.3.25). Catalysed by myo-inositol-1(or 4)-monophosphatase: M271_02225, M271_44920, M271_48475.
  D-Glucose 6-phosphate <=> 1D-myo-Inositol 3-phosphate (R07324, EC 5.5.1.4). Catalysed by myo-inositol-1-phosphate synthase: M271_12620, M271_25230.
  1D-chiro-Inositol <=> 1-Keto-D-chiro-inositol. 1D-chiro-Inositol + NAD+ <=> 1-Keto-D-chiro-inositol + NADH + H+ (R09951, EC 1.1.1.369). Catalysed by myo-inositol 2-dehydrogenase / D-chiro-inositol 1-dehydrogenase: M271_04515, M271_31495, M271_45885, M271_47880.

Name of this pathway: Inositol phosphate metabolism - Streptomyces rapamycinicus
KEGG pathway src00562
Class: Metabolism > Carbohydrate metabolism
